EMBL GEMs Marinobacterium profundum PAMC 27536: Transport, Inner Membrane
Organism: Marinobacterium profundum PAMC 27536
136 reactions and 94 genes.
The model file names no subsystems; reactions are grouped by the subsystem or pathway that their identifiers have in BiGG, VMH, KEGG or MetaCyc, so a group may be only a fragment of its pathway.

reaction | equation | compartment | EC | gene rule | PMID
12DGR161tipp: 1,2 diacylglycerol transport via flipping (periplasm to cytoplasm, n-C16:1) | 1,2-Diacyl-sn-glycerol (dihexadec-9-enoyl, n-C16:1) [periplasm] => 1,2-Diacyl-sn-glycerol (dihexadec-9-enoyl, n-C16:1) [cytosol] | several | - | - | -
12DGR181tipp: 1,2 diacylglycerol transport via flipping (periplasm to cytoplasm, n-C18:1) | 1,2-Diacyl-sn-glycerol (dioctadec-11-enoyl, n-C18:1) [periplasm] => 1,2-Diacyl-sn-glycerol (dioctadec-11-enoyl, n-C18:1) [cytosol] | several | - | - | -
2AGPE120tipp: 2-Acyl-sn-glycero-3-phosphoethanolamine (n-C12:0) transporter via facilitated diffusion (periplasm) | 2-Acyl-sn-glycero-3-phosphoethanolamine (n-C12:0) [periplasm] => 2-Acyl-sn-glycero-3-phosphoethanolamine (n-C12:0) [cytosol] | several | - | - | -
2AGPE140tipp: 2-Acyl-sn-glycero-3-phosphoethanolamine (n-C14:0) transporter via facilitated diffusion (periplasm) | 2-Acyl-sn-glycero-3-phosphoethanolamine (n-C14:0) [periplasm] => 2-Acyl-sn-glycero-3-phosphoethanolamine (n-C14:0) [cytosol] | several | - | - | -
2AGPE141tipp: 2-Acyl-sn-glycero-3-phosphoethanolamine (n-C14:1) transporter via facilitated diffusion (periplasm) | 2-Acyl-sn-glycero-3-phosphoethanolamine (n-C14:1) [periplasm] => 2-Acyl-sn-glycero-3-phosphoethanolamine (n-C14:1) [cytosol] | several | - | - | -
2AGPE161tipp: 2-Acyl-sn-glycero-3-phosphoethanolamine (n-C16:1) transporter via facilitated diffusion (periplasm) | 2-Acyl-sn-glycero-3-phosphoethanolamine (n-C16:1) [periplasm] => 2-Acyl-sn-glycero-3-phosphoethanolamine (n-C16:1) [cytosol] | several | - | - | -
2AGPE181tipp: 2-Acyl-sn-glycero-3-phosphoethanolamine (n-C18:1) transporter via facilitated diffusion (periplasm) | 2-Acyl-sn-glycero-3-phosphoethanolamine (n-C18:1) [periplasm] => 2-Acyl-sn-glycero-3-phosphoethanolamine (n-C18:1) [cytosol] | several | - | - | -
2DHGLCNkt_tpp: 2DHGLCNkt tpp | H+ [periplasm] + 2-Dehydro-D-gluconate [periplasm] => H+ [cytosol] + 2-Dehydro-D-gluconate [cytosol] | several | - | - | -
3MBt2pp: H+/Isovalerate symport (periplasm) | H+ [periplasm] + 3-Methylbutanoic acid [periplasm] => H+ [cytosol] + 3-Methylbutanoic acid [cytosol] | several | - | WP_067287912.1 | -
3MBt4pp: Na+/Isovalerate symport (periplasm) | Sodium [periplasm] + 3-Methylbutanoic acid [periplasm] => Sodium [cytosol] + 3-Methylbutanoic acid [cytosol] | several | - | WP_067287912.1 | -
4HBALDt2pp: 4-hydroxybenzoaldehyde transport in via proton symport  (periplasm) | H+ [periplasm] + 4-Hydroxybenzaldehyde [periplasm] => H+ [cytosol] + 4-Hydroxybenzaldehyde [cytosol] | several | - | - | -
4HOXPACt2pp: 4 hydroxyphenylacetate transport in via proton symport periplasm | H+ [periplasm] + 4-Hydroxyphenylacetate [periplasm] => H+ [cytosol] + 4-Hydroxyphenylacetate [cytosol] | several | - | WP_067293577.1 | -
ACACt2pp: Acetoacetate transport via proton symport  (periplasm) | Acetoacetate [periplasm] + H+ [periplasm] <=> Acetoacetate [cytosol] + H+ [cytosol] | several | - | WP_067289449.1 | -
ACt2rpp: Acetate reversible transport via proton symport (periplasm) | Acetate [periplasm] + H+ [periplasm] <=> Acetate [cytosol] + H+ [cytosol] | several | - | WP_067287912.1 | -
ACt4pp: Na+/Acetate symport (periplasm) | Acetate [periplasm] + Sodium [periplasm] <=> Acetate [cytosol] + Sodium [cytosol] | several | - | WP_067287912.1 | -
ADEt2rpp: Adenine transport via proton symport (reversible) (periplasm) | Adenine [periplasm] + H+ [periplasm] <=> Adenine [cytosol] + H+ [cytosol] | several | - | WP_067290577.1 or WP_067290601.1 or WP_067298203.1 | -
ALAabcpp: L-alanine transport via ABC system (periplasm) | ATP [cytosol] + H2O [cytosol] + L-Alanine [periplasm] => ADP [cytosol] + L-Alanine [cytosol] + H+ [cytosol] + Phosphate [cytosol] | several | - | WP_067292579.1 and WP_067292582.1 and WP_067292585.1 and WP_067292588.1 and WP_067292613.1 | -
ALAALAabcpp: D-alanyl-D-alanine (DalaDala) transport via ABC system (periplasm) | ATP [cytosol] + H2O [cytosol] + D-Alanyl-D-alanine [periplasm] => ADP [cytosol] + D-Alanyl-D-alanine [cytosol] + H+ [cytosol] + Phosphate [cytosol] | several | - | WP_067290653.1 and WP_067291992.1 and WP_067291995.1 and WP_067291998.1 and WP_067299085.1 | -
ALLTNt2rpp: Allantoin transport in via proton symport (periplasm) | Allantoin [periplasm] + H+ [periplasm] <=> Allantoin [cytosol] + H+ [cytosol] | several | - | WP_067287297.1 | -
ASPabcpp: L-aspartate transport via ABC system (periplasm) | ATP [cytosol] + H2O [cytosol] + L-Aspartate [periplasm] => ADP [cytosol] + L-Aspartate [cytosol] + H+ [cytosol] + Phosphate [cytosol] | several | 3.6.3.21 | WP_067295888.1 and WP_067295891.1 and WP_067295894.1 and WP_067295897.1 | -
ASPt2pp: L-aspartate transport in via proton symport (periplasm) | L-Aspartate [periplasm] + H+ [periplasm] => L-Aspartate [cytosol] + H+ [cytosol] | several | - | WP_067291080.1 | -
BUTSO3abcpp: Butanesulfonate transport via ABC system (periplasm) | ATP [cytosol] + H2O [cytosol] + Butanesulfonate [periplasm] => ADP [cytosol] + Butanesulfonate [cytosol] + H+ [cytosol] + Phosphate [cytosol] | several | - | (WP_067285654.1 and WP_067285656.1 and WP_067285658.1) or (WP_067285654.1 and WP_067285656.1 and WP_067293253.1) | -
BUTt2rpp: Butyrate transport via proton symport, reversible (periplasm) | Butyrate (n-C4:0) [periplasm] + H+ [periplasm] <=> Butyrate (n-C4:0) [cytosol] + H+ [cytosol] | several | - | WP_067287912.1 or WP_067289449.1 | -
BUTt4pp: Butyrate transport via sodium symport (periplasm) | Butyrate (n-C4:0) [periplasm] + Sodium [periplasm] => Butyrate (n-C4:0) [cytosol] + Sodium [cytosol] | several | - | WP_067287912.1 | -
BZALt2pp: Benzaldehyde transport in via proton symport (periplasm) | H+ [periplasm] + Benzaldehyde [periplasm] => H+ [cytosol] + Benzaldehyde [cytosol] | several | - | - | -
BZt1pp: Benzoate transport in via proton symport (periplasm) | H+ [periplasm] + Benzoate [periplasm] => H+ [cytosol] + Benzoate [cytosol] | several | - | WP_067286812.1 | -
CGLYabcpp: L-Cysteinylglycine (Cys-Gly) transport via ABC system (periplasm) | ATP [cytosol] + H2O [cytosol] + Cys-Gly [periplasm] => ADP [cytosol] + Cys-Gly [cytosol] + H+ [cytosol] + Phosphate [cytosol] | several | - | WP_067290653.1 and WP_067291992.1 and WP_067291995.1 and WP_067291998.1 and WP_067299085.1 | -
CHLt2pp: Choline transport via proton symport (periplasm) | Choline [periplasm] + H+ [periplasm] => Choline [cytosol] + H+ [cytosol] | several | - | WP_067290192.1 or WP_067298245.1 | -
CITt_kt: CITt kt | Citrate [periplasm] + H+ [periplasm] => Citrate [cytosol] + H+ [cytosol] | several | - | WP_067288023.1 | -
CO2tpp: CO2 transporter via diffusion (periplasm) | CO2 [periplasm] <=> CO2 [cytosol] | several | - | none (spontaneous) | -
CRNabcpp: L-carnitine transport via ABC system (periplasm) | ATP [cytosol] + H2O [cytosol] + L-Carnitine [periplasm] => ADP [cytosol] + L-Carnitine [cytosol] + H+ [cytosol] + Phosphate [cytosol] | several | - | WP_067288059.1 and WP_067288061.1 and WP_067288064.1 | -
CRNt2rpp: L-carnitine outward transport (H+ antiport) | L-Carnitine [periplasm] + H+ [periplasm] <=> L-Carnitine [cytosol] + H+ [cytosol] | several | - | - | -
CRNDabcpp: D-carnitine transport via ABC system (periplasm) | ATP [cytosol] + H2O [cytosol] + D-Carnitine [periplasm] => ADP [cytosol] + D-Carnitine [cytosol] + H+ [cytosol] + Phosphate [cytosol] | several | - | WP_067288059.1 and WP_067288061.1 and WP_067288064.1 | -
CRNDt2rpp: D-carnitine outward transport (H+ antiport) | D-Carnitine [periplasm] + H+ [periplasm] <=> D-Carnitine [cytosol] + H+ [cytosol] | several | - | - | -
CSNt2pp: Cytosine transport in via proton symport (periplasm) | Cytosine [periplasm] + H+ [periplasm] => Cytosine [cytosol] + H+ [cytosol] | several | - | WP_067291470.1 or WP_067296574.1 | -
CTBTabcpp: Crotonobetaine transport via ABC system (periplasm) | ATP [cytosol] + H2O [cytosol] + Crotonobetaine [periplasm] => ADP [cytosol] + Crotonobetaine [cytosol] + H+ [cytosol] + Phosphate [cytosol] | several | - | WP_067288059.1 and WP_067288061.1 and WP_067288064.1 | -
CTBTt2rpp: Cronobetaine outward transport (H+ antiport) | Crotonobetaine [periplasm] + H+ [periplasm] <=> Crotonobetaine [cytosol] + H+ [cytosol] | several | - | - | -
CYNTt2pp: Cyanate transport via proton symport (periplasm) | Cyanate [periplasm] + H+ [periplasm] => Cyanate [cytosol] + H+ [cytosol] | several | - | WP_067286279.1 | -
DALAt2pp: D-alanine transport in via proton symport (periplasm) | D-Alanine [periplasm] + H+ [periplasm] => D-Alanine [cytosol] + H+ [cytosol] | several | - | - | -
ETOHtrpp: Ethanol reversible transport via diffusion (periplasm) | Ethanol [periplasm] <=> Ethanol [cytosol] | several | - | none (spontaneous) | -
FACOAL40It2pp: Fatty-acid--CoA ligase (isobutanoate transport via vectoral Co-A coupling) | ATP [cytosol] + CoA [cytosol] + H+ [periplasm] + Isobutyrate [periplasm] => AMP [cytosol] + H+ [cytosol] + Diphosphate [cytosol] + Isobutyryl-CoA [cytosol] | several | - | WP_067297866.1 | -
FACOAL40t2pp: Fatty-acid--CoA ligase (butanoate transport via vectoral Co-A coupling) | ATP [cytosol] + CoA [cytosol] + Butyrate (n-C4:0) [periplasm] + H+ [periplasm] => AMP [cytosol] + Butanoyl-CoA [cytosol] + H+ [cytosol] + Diphosphate [cytosol] | several | - | WP_067297866.1 | -
FACOAL50It2pp: Fatty-acid--CoA ligase (isovalerate transport via vectoral Co-A coupling) | ATP [cytosol] + CoA [cytosol] + H+ [periplasm] + 3-Methylbutanoic acid [periplasm] => AMP [cytosol] + H+ [cytosol] + Diphosphate [cytosol] + Isovaleryl-CoA [cytosol] | several | - | WP_067297866.1 | -
FE2Gabcpp: Iron (II) transport via ABC system (GTP) (periplasm) | GTP [cytosol] + H2O [cytosol] + Fe2+ [periplasm] => Fe2+ [cytosol] + GDP [cytosol] + H+ [cytosol] + Phosphate [cytosol] | several | - | WP_067285994.1 | -
FE3Gabcpp: Iron (III) transport via ABC system (GTP) (periplasm) | GTP [cytosol] + H2O [cytosol] + Fe3+ [periplasm] => Fe3+ [cytosol] + GDP [cytosol] + H+ [cytosol] + Phosphate [cytosol] | several | - | WP_067285994.1 | -
GALabcpp: D-galactose transport via ABC system (periplasm) | ATP [cytosol] + H2O [cytosol] + D-Galactose [periplasm] => ADP [cytosol] + D-Galactose [cytosol] + H+ [cytosol] + Phosphate [cytosol] | several | 3.6.3.17 | (WP_067292063.1 and WP_067292121.1 and WP_067298966.1) or (WP_067293409.1 and WP_067294486.1 and WP_067297640.1) or (WP_067293409.1 and WP_067294510.1 and WP_067297640.1) or (WP_067293409.1 and WP_067297640.1 and WP_082708755.1) | -
GALCTNLt2pp: L-galactonate transport via proton symport (periplasm) | L-Galactonate [periplasm] + H+ [periplasm] => L-Galactonate [cytosol] + H+ [cytosol] | several | - | WP_067298237.1 | -
GLCabcpp: D-glucose transport via ABC system (periplasm) | ATP [cytosol] + H2O [cytosol] + D-Glucose [periplasm] => ADP [cytosol] + D-Glucose [cytosol] + H+ [cytosol] + Phosphate [cytosol] | several | 3.6.3.17 | (WP_067293409.1 and WP_067294486.1 and WP_067297640.1) or (WP_067293409.1 and WP_067294510.1 and WP_067297640.1) or (WP_067293409.1 and WP_067297640.1 and WP_082708755.1) or (WP_067295375.1 and WP_067295378.1 and WP_067295381.1 and WP_082708905.1) | -
GLCNt2rpp: D-gluconate transport via proton symport, reversible (periplasm) | D-Gluconate [periplasm] + H+ [periplasm] <=> D-Gluconate [cytosol] + H+ [cytosol] | several | - | - | -
GLUabcpp: L-glutamate transport via ABC system (periplasm) | ATP [cytosol] + H2O [cytosol] + L-Glutamate [periplasm] => ADP [cytosol] + L-Glutamate [cytosol] + H+ [cytosol] + Phosphate [cytosol] | several | 3.6.3.21 | WP_067295888.1 and WP_067295891.1 and WP_067295894.1 and WP_067295897.1 | -
GLUt2rpp: L-glutamate transport via proton symport, reversible (periplasm) | L-Glutamate [periplasm] + H+ [periplasm] <=> L-Glutamate [cytosol] + H+ [cytosol] | several | - | WP_067291080.1 | -
GLYBabcpp: Glycine betaine transport via ABC system (periplasm) | ATP [cytosol] + H2O [cytosol] + Glycine betaine [periplasm] => ADP [cytosol] + Glycine betaine [cytosol] + H+ [cytosol] + Phosphate [cytosol] | several | - | WP_067290169.1 and WP_067290172.1 and WP_082709009.1 | -
GLYC3Pt6pp: Glycerol-3-phosphate : phosphate antiporter (periplasm) | Phosphate [cytosol] + Glycerol 3-phosphate [periplasm] => Glycerol 3-phosphate [cytosol] + Phosphate [periplasm] | several | - | - | -
GLYCtpp: Glycerol transport via channel (periplasm) | Glycerol [cytosol] <=> Glycerol [periplasm] | several | - | none (spontaneous) | -
GUAt2pp: Guanine transport in via proton symport (periplasm) | Guanine [periplasm] + H+ [periplasm] => Guanine [cytosol] + H+ [cytosol] | several | - | WP_067290601.1 or WP_067298203.1 | -
GUAtpp: Guanine transport via diffusion (periplasm) | Guanine [periplasm] <=> Guanine [cytosol] | several | - | WP_067298203.1 | -
H2Otpp: H2O transport via diffusion (periplasm) | H2O [periplasm] <=> H2O [cytosol] | several | - | none (spontaneous) | -
H2tpp: Hydrogen transport diffusion (periplasm) | H2 [periplasm] <=> H2 [cytosol] | several | - | none (spontaneous) | -
HEXt2rpp: Hexanoate transport via proton symport, reversible (periplasm) | H+ [periplasm] + Hexanoate (n-C6:0) [periplasm] <=> H+ [cytosol] + Hexanoate (n-C6:0) [cytosol] | several | - | WP_067289449.1 | -
HISabcpp: L-histidine transport via ABC system (periplasm) | ATP [cytosol] + H2O [cytosol] + L-Histidine [periplasm] => ADP [cytosol] + H+ [cytosol] + L-Histidine [cytosol] + Phosphate [cytosol] | several | 3.6.3.21 | WP_067295888.1 and WP_067295891.1 and WP_067295894.1 and WP_067295897.1 | -
ICITt_kt: ICITt kt | H+ [periplasm] + Isocitrate [periplasm] <=> H+ [cytosol] + Isocitrate [cytosol] | several | - | WP_067288023.1 | -
ILEabcpp: L-isoleucine transport via ABC system (periplasm) | ATP [cytosol] + H2O [cytosol] + L-Isoleucine [periplasm] => ADP [cytosol] + H+ [cytosol] + L-Isoleucine [cytosol] + Phosphate [cytosol] | several | - | (WP_067295888.1 and WP_067295891.1 and WP_067295894.1 and WP_067295897.1) or (WP_067292579.1 and WP_067292582.1 and WP_067292585.1 and WP_067292588.1 and WP_067292613.1) | -
INOSTt4pp: Na+/myo-inositol symporter (periplasm) | Myo-Inositol [periplasm] + Sodium [periplasm] => Myo-Inositol [cytosol] + Sodium [cytosol] | several | - | WP_067288900.1 | -
K2L4Aabcpp: KDO(2)-lipid IV A transport via ABC system (periplasm) | ATP [cytosol] + H2O [cytosol] + KDO(2)-lipid IV(A) [cytosol] => ADP [cytosol] + H+ [cytosol] + Phosphate [cytosol] + KDO(2)-lipid IV(A) [periplasm] | several | - | WP_067295130.1 | -
LCTSt3ipp: Lactose transport via proton aniport (periplasm) | Lactose [cytosol] + H+ [periplasm] => H+ [cytosol] + Lactose [periplasm] | several | - | WP_067291511.1 or WP_067296377.1 | -
LEUabcpp: L-leucine transport via ABC system (periplasm) | ATP [cytosol] + H2O [cytosol] + L-Leucine [periplasm] => ADP [cytosol] + H+ [cytosol] + L-Leucine [cytosol] + Phosphate [cytosol] | several | - | (WP_067292582.1 and WP_067292585.1 and WP_067292588.1 and WP_067292613.1) or (WP_067295888.1 and WP_067295891.1 and WP_067295894.1 and WP_067295897.1) or (WP_067292579.1 and WP_067292582.1 and WP_067292585.1 and WP_067292588.1 and WP_067292613.1) | -
MEOHtrpp: Methanol reversible transport via diffusion (periplasm) | Methanol [periplasm] <=> Methanol [cytosol] | several | - | none (spontaneous) | -
METabcpp: L-methionine transport via ABC system (periplasm) | ATP [cytosol] + H2O [cytosol] + L-Methionine [periplasm] => ADP [cytosol] + H+ [cytosol] + L-Methionine [cytosol] + Phosphate [cytosol] | several | - | WP_067295888.1 and WP_067295891.1 and WP_067295894.1 and WP_067295897.1 | -
MSO3abcpp: Methanesulfonate transport via ABC system (periplasm) | ATP [cytosol] + H2O [cytosol] + Methanesulfonate [periplasm] => ADP [cytosol] + H+ [cytosol] + Methanesulfonate [cytosol] + Phosphate [cytosol] | several | - | WP_067285654.1 and WP_067285656.1 and WP_067285658.1 | -
NH4t4pp: Ammonium transport out via K+ antiport (periplasm) | Potassium [cytosol] + Ammonium [periplasm] => Ammonium [cytosol] + Potassium [periplasm] | several | - | WP_067292765.1 | -
OXFOt4pp: Oxalate:Formate antiporter (periplasm) | Formate [cytosol] + Oxalate [periplasm] <=> Oxalate [cytosol] + Formate [periplasm] | several | - | WP_067295312.1 | -
PA120abcpp: Phosphatidate transport via ABC system (n-C12:0, periplasm) | ATP [cytosol] + H2O [cytosol] + 1,2-didodecanoyl-sn-glycerol 3-phosphate [cytosol] => ADP [cytosol] + H+ [cytosol] + Phosphate [cytosol] + 1,2-didodecanoyl-sn-glycerol 3-phosphate [periplasm] | several | - | WP_067295130.1 | -
PA140abcpp: Phosphatidate transport via ABC system (n-C14:0, periplasm) | ATP [cytosol] + H2O [cytosol] + 1,2-ditetradecanoyl-sn-glycerol 3-phosphate [cytosol] => ADP [cytosol] + H+ [cytosol] + Phosphate [cytosol] + 1,2-ditetradecanoyl-sn-glycerol 3-phosphate [periplasm] | several | - | WP_067295130.1 | -
PA141abcpp: Phosphatidate transport via ABC system (n-C14:1, periplasm) | ATP [cytosol] + H2O [cytosol] + 1,2-ditetradec-7-enoyl-sn-glycerol 3-phosphate [cytosol] => ADP [cytosol] + H+ [cytosol] + Phosphate [cytosol] + 1,2-ditetradec-7-enoyl-sn-glycerol 3-phosphate [periplasm] | several | - | WP_067295130.1 | -
PA160abcpp: Phosphatidate transport via ABC system (n-C16:0, periplasm) | ATP [cytosol] + H2O [cytosol] + 1,2-dihexadecanoyl-sn-glycerol 3-phosphate [cytosol] => ADP [cytosol] + H+ [cytosol] + Phosphate [cytosol] + 1,2-dihexadecanoyl-sn-glycerol 3-phosphate [periplasm] | several | - | WP_067295130.1 | -
PA161abcpp: Phosphatidate transport via ABC system (n-C16:1, periplasm) | ATP [cytosol] + H2O [cytosol] + 1,2-dihexadec-9-enoyl-sn-glycerol 3-phosphate [cytosol] => ADP [cytosol] + H+ [cytosol] + Phosphate [cytosol] + 1,2-dihexadec-9-enoyl-sn-glycerol 3-phosphate [periplasm] | several | - | WP_067295130.1 | -
PA180abcpp: Phosphatidate transport via ABC system (n-C18:0, periplasm) | ATP [cytosol] + H2O [cytosol] + 1,2-dioctadecanoyl-sn-glycerol 3-phosphate [cytosol] => ADP [cytosol] + H+ [cytosol] + Phosphate [cytosol] + 1,2-dioctadecanoyl-sn-glycerol 3-phosphate [periplasm] | several | - | WP_067295130.1 | -
PA181abcpp: Phosphatidate transport via ABC system (n-C18:1, periplasm) | ATP [cytosol] + H2O [cytosol] + 1,2-dioctadec-11-enoyl-sn-glycerol 3-phosphate [cytosol] => ADP [cytosol] + H+ [cytosol] + Phosphate [cytosol] + 1,2-dioctadec-11-enoyl-sn-glycerol 3-phosphate [periplasm] | several | - | WP_067295130.1 | -
PE120abcpp: Phosphatidylethanolamine transport via ABC system (n-C12:0, periplasm) | ATP [cytosol] + H2O [cytosol] + Phosphatidylethanolamine (didodecanoyl, n-C12:0) [cytosol] => ADP [cytosol] + H+ [cytosol] + Phosphate [cytosol] + Phosphatidylethanolamine (didodecanoyl, n-C12:0) [periplasm] | several | - | WP_067286483.1 or WP_067295130.1 | -
PE140abcpp: Phosphatidylethanolamine transport via ABC system (n-C14:0, periplasm) | ATP [cytosol] + H2O [cytosol] + Phosphatidylethanolamine (ditetradecanoyl, n-C14:0) [cytosol] => ADP [cytosol] + H+ [cytosol] + Phosphate [cytosol] + Phosphatidylethanolamine (ditetradecanoyl, n-C14:0) [periplasm] | several | - | WP_067295130.1 | -
PE141abcpp: Phosphatidylethanolamine transport via ABC system (n-C14:1, periplasm) | ATP [cytosol] + H2O [cytosol] + Phosphatidylethanolamine (ditetradec-7-enoyl, n-C14:1) [cytosol] => ADP [cytosol] + H+ [cytosol] + Phosphate [cytosol] + Phosphatidylethanolamine (ditetradec-7-enoyl, n-C14:1) [periplasm] | several | - | WP_067295130.1 | -
PE160abcpp: Phosphatidylethanolamine transport via ABC system (n-C16:0, periplasm) | ATP [cytosol] + H2O [cytosol] + Phosphatidylethanolamine (dihexadecanoyl, n-C16:0) [cytosol] => ADP [cytosol] + H+ [cytosol] + Phosphate [cytosol] + Phosphatidylethanolamine (dihexadecanoyl, n-C16:0) [periplasm] | several | - | WP_067286483.1 or WP_067295130.1 | -
PE161abcpp: Phosphatidylethanolamine transport via ABC system (n-C16:1, periplasm) | ATP [cytosol] + H2O [cytosol] + Phosphatidylethanolamine (dihexadec-9enoyl, n-C16:1) [cytosol] => ADP [cytosol] + H+ [cytosol] + Phosphate [cytosol] + Phosphatidylethanolamine (dihexadec-9enoyl, n-C16:1) [periplasm] | several | - | WP_067286483.1 or WP_067295130.1 | -
PE180abcpp: Phosphatidylethanolamine transport via ABC system (n-C18:0, periplasm) | ATP [cytosol] + H2O [cytosol] + Phosphatidylethanolamine (dioctadecanoyl, n-C18:0) [cytosol] => ADP [cytosol] + H+ [cytosol] + Phosphate [cytosol] + Phosphatidylethanolamine (dioctadecanoyl, n-C18:0) [periplasm] | several | - | WP_067286483.1 or WP_067295130.1 | -
PE181abcpp: Phosphatidylethanolamine transport via ABC system (n-C18:1, periplasm) | ATP [cytosol] + H2O [cytosol] + Phosphatidylethanolamine (dioctadec-11-enoyl, n-C18:1) [cytosol] => ADP [cytosol] + H+ [cytosol] + Phosphate [cytosol] + Phosphatidylethanolamine (dioctadec-11-enoyl, n-C18:1) [periplasm] | several | - | WP_067286483.1 or WP_067295130.1 | -
PG120abcpp: Phosphatidylglycerol transport via ABC system (n-C12:0, periplasm) | ATP [cytosol] + H2O [cytosol] + Phosphatidylglycerol (didodecanoyl, n-C12:0) [cytosol] => ADP [cytosol] + H+ [cytosol] + Phosphate [cytosol] + Phosphatidylglycerol (didodecanoyl, n-C12:0) [periplasm] | several | - | WP_067295130.1 | -
PG140abcpp: Phosphatidylglycerol transport via ABC system (n-C14:0, periplasm) | ATP [cytosol] + H2O [cytosol] + Phosphatidylglycerol (ditetradecanoyl, n-C14:0) [cytosol] => ADP [cytosol] + H+ [cytosol] + Phosphate [cytosol] + Phosphatidylglycerol (ditetradecanoyl, n-C14:0) [periplasm] | several | - | WP_067295130.1 | -
PG141abcpp: Phosphatidylglycerol transport via ABC system (n-C14:1, periplasm) | ATP [cytosol] + H2O [cytosol] + Phosphatidylglycerol (ditetradec-7-enoyl, n-C14:1) [cytosol] => ADP [cytosol] + H+ [cytosol] + Phosphate [cytosol] + Phosphatidylglycerol (ditetradec-7-enoyl, n-C14:1) [periplasm] | several | - | WP_067295130.1 | -
PG160abcpp: Phosphatidylglycerol transport via ABC system (n-C16:0, periplasm) | ATP [cytosol] + H2O [cytosol] + Phosphatidylglycerol (dihexadecanoyl, n-C16:0) [cytosol] => ADP [cytosol] + H+ [cytosol] + Phosphate [cytosol] + Phosphatidylglycerol (dihexadecanoyl, n-C16:0) [periplasm] | several | - | WP_067295130.1 | -
PG161abcpp: Phosphatidylglycerol transport via ABC system (n-C16:1, periplasm) | ATP [cytosol] + H2O [cytosol] + Phosphatidylglycerol (dihexadec-9-enoyl, n-C16:1) [cytosol] => ADP [cytosol] + H+ [cytosol] + Phosphate [cytosol] + Phosphatidylglycerol (dihexadec-9-enoyl, n-C16:1) [periplasm] | several | - | WP_067295130.1 | -
PG180abcpp: Phosphatidylglycerol transport via ABC system (n-C18:0, periplasm) | ATP [cytosol] + H2O [cytosol] + Phosphatidylglycerol (dioctadecanoyl, n-C18:0) [cytosol] => ADP [cytosol] + H+ [cytosol] + Phosphate [cytosol] + Phosphatidylglycerol (dioctadecanoyl, n-C18:0) [periplasm] | several | - | WP_067295130.1 | -
PG181abcpp: Phosphatidylglycerol transport via ABC system (n-C18:1, periplasm) | ATP [cytosol] + H2O [cytosol] + Phosphatidylglycerol (dioctadec-11-enoyl, n-C18:1) [cytosol] => ADP [cytosol] + H+ [cytosol] + Phosphate [cytosol] + Phosphatidylglycerol (dioctadec-11-enoyl, n-C18:1) [periplasm] | several | - | WP_067295130.1 | -
PGP120abcpp: Phosphatidylglycerophosphate transport via ABC system (n-C12:0, periplasm) | ATP [cytosol] + H2O [cytosol] + Phosphatidylglycerophosphate (didodecanoyl, n-C12:0) [cytosol] => ADP [cytosol] + H+ [cytosol] + Phosphate [cytosol] + Phosphatidylglycerophosphate (didodecanoyl, n-C12:0) [periplasm] | several | - | WP_067286483.1 or WP_067295130.1 | -
PGP140abcpp: Phosphatidylglycerophosphate transport via ABC system (n-C14:0, periplasm) | ATP [cytosol] + H2O [cytosol] + Phosphatidylglycerophosphate (ditetradecanoyl, n-C14:0) [cytosol] => ADP [cytosol] + H+ [cytosol] + Phosphate [cytosol] + Phosphatidylglycerophosphate (ditetradecanoyl, n-C14:0) [periplasm] | several | - | WP_067295130.1 | -
PGP141abcpp: Phosphatidylglycerophosphate transport via ABC system (n-C14:1, periplasm) | ATP [cytosol] + H2O [cytosol] + Phosphatidylglycerophosphate (ditetradec-7-enoyl, n-C14:1) [cytosol] => ADP [cytosol] + H+ [cytosol] + Phosphate [cytosol] + Phosphatidylglycerophosphate (ditetradec-7-enoyl, n-C14:1) [periplasm] | several | - | WP_067295130.1 | -
PGP160abcpp: Phosphatidylglycerophosphate transport via ABC system (n-C16:0, periplasm) | ATP [cytosol] + H2O [cytosol] + Phosphatidylglycerophosphate (dihexadecanoyl, n-C16:0) [cytosol] => ADP [cytosol] + H+ [cytosol] + Phosphate [cytosol] + Phosphatidylglycerophosphate (dihexadecanoyl, n-C16:0) [periplasm] | several | - | WP_067286483.1 or WP_067295130.1 | -
PGP161abcpp: Phosphatidylglycerophosphate transport via ABC system (n-C16:1, periplasm) | ATP [cytosol] + H2O [cytosol] + Phosphatidylglycerophosphate (dihexadec-9-enoyl, n-C16:1) [cytosol] => ADP [cytosol] + H+ [cytosol] + Phosphate [cytosol] + Phosphatidylglycerophosphate (dihexadec-9-enoyl, n-C16:1) [periplasm] | several | - | WP_067286483.1 or WP_067295130.1 | -
PGP180abcpp: Phosphatidylglycerophosphate transport via ABC system (n-C18:0, periplasm) | ATP [cytosol] + H2O [cytosol] + Phosphatidylglycerophosphate (dioctadecanoyl, n-C18:0) [cytosol] => ADP [cytosol] + H+ [cytosol] + Phosphate [cytosol] + Phosphatidylglycerophosphate (dioctadecanoyl, n-C18:0) [periplasm] | several | - | WP_067286483.1 or WP_067295130.1 | -
PGP181abcpp: Phosphatidylglycerophosphate transport via ABC system (n-C18:1, periplasm) | ATP [cytosol] + H2O [cytosol] + Phosphatidylglycerophosphate (dioctadec-11-enoyl, n-C18:1) [cytosol] => ADP [cytosol] + H+ [cytosol] + Phosphate [cytosol] + Phosphatidylglycerophosphate (dioctadec-11-enoyl, n-C18:1) [periplasm] | several | - | WP_067286483.1 or WP_067295130.1 | -
PIt7ipp: Phosphate transport in via three Na+ symporter (periplasm) | 3 Sodium [periplasm] + Phosphate [periplasm] => 3 Sodium [cytosol] + Phosphate [cytosol] | several | - | WP_067298865.1 | -
PPAt2pp: H+/Propionate symporter (periplasm) | H+ [periplasm] + Propionate (n-C3:0) [periplasm] => H+ [cytosol] + Propionate (n-C3:0) [cytosol] | several | - | WP_067287912.1 | -
PPAt4pp: Na+/Propionate symporter (periplasm) | Sodium [periplasm] + Propionate (n-C3:0) [periplasm] => Sodium [cytosol] + Propionate (n-C3:0) [cytosol] | several | - | WP_067286030.1 or WP_067287912.1 | -
PROabcpp: L-proline transport via ABC system (periplasm) | ATP [cytosol] + H2O [cytosol] + L-Proline [periplasm] => ADP [cytosol] + H+ [cytosol] + Phosphate [cytosol] + L-Proline [cytosol] | several | - | (WP_067285720.1 and WP_067293279.1) or (WP_067288059.1 and WP_067288061.1 and WP_067288064.1) or (WP_067290169.1 and WP_067290172.1 and WP_082709009.1) or (WP_067295888.1 and WP_067295891.1 and WP_067295894.1 and WP_067295897.1) | -
PROGLYabcpp: L-Prolinylglycine (Pro-Gly) transport via ABC system (periplasm) | ATP [cytosol] + H2O [cytosol] + L-Prolinylglycine [periplasm] => ADP [cytosol] + H+ [cytosol] + Phosphate [cytosol] + L-Prolinylglycine [cytosol] | several | - | WP_067290653.1 and WP_067291992.1 and WP_067291995.1 and WP_067291998.1 and WP_067299085.1 | -
PROt4pp: Na+/Proline-L symporter (periplasm) | Sodium [periplasm] + L-Proline [periplasm] => Sodium [cytosol] + L-Proline [cytosol] | several | - | WP_067286030.1 | -
PTRCabcpp: Putrescine transport via ABC system (periplasm) | ATP [cytosol] + H2O [cytosol] + Putrescine [periplasm] => ADP [cytosol] + H+ [cytosol] + Phosphate [cytosol] + Putrescine [cytosol] | several | 3.6.3.31 | WP_067296006.1 or (WP_067296002.1 and WP_067296006.1 and WP_082708950.1 and WP_082708951.1) or (WP_067298425.1 and WP_067298426.1 and WP_067298427.1 and WP_082709076.1) | -
P_XYLtpp: P XYLtpp | P-methyltoluene [periplasm] <=> P-methyltoluene [cytosol] | several | - | - | -
PYRt2rpp: Pyruvate reversible transport via proton symport (periplasm) | H+ [periplasm] + Pyruvate [periplasm] <=> H+ [cytosol] + Pyruvate [cytosol] | several | - | WP_067287912.1 | -
PYRt4pp: Pyruvate transport via sodium symport | Sodium [periplasm] + Pyruvate [periplasm] => Sodium [cytosol] + Pyruvate [cytosol] | several | - | WP_067287912.1 | -
RIBabcpp: D-ribose transport via ABC system (periplasm) | ATP [cytosol] + H2O [cytosol] + D-Ribose [periplasm] => ADP [cytosol] + H+ [cytosol] + Phosphate [cytosol] + D-Ribose [cytosol] | several | 3.6.3.17 | WP_067292121.1 or (WP_067292060.1 and WP_067292063.1 and WP_067292121.1) or (WP_067292063.1 and WP_067292121.1 and WP_067298966.1) | -
SALCHS4abcpp: Salmochelin S4 transport via ABC system periplasm | ATP [cytosol] + H2O [cytosol] + Salmochelin-S4 [cytosol] => ADP [cytosol] + H+ [cytosol] + Phosphate [cytosol] + Salmochelin-S4 [periplasm] | several | - | WP_067291705.1 | -
TAURabcpp: Taurine transport via ABC system (periplasm) | ATP [cytosol] + H2O [cytosol] + Taurine [periplasm] => ADP [cytosol] + H+ [cytosol] + Phosphate [cytosol] + Taurine [cytosol] | several | 3.6.3.36 | (WP_067285654.1 and WP_067285656.1 and WP_067285658.1) or (WP_067285654.1 and WP_067285656.1 and WP_067293253.1) | -
THRabcpp: L-threonine transport via ABC system (periplasm) | ATP [cytosol] + H2O [cytosol] + L-Threonine [periplasm] => ADP [cytosol] + H+ [cytosol] + Phosphate [cytosol] + L-Threonine [cytosol] | several | - | WP_067292579.1 and WP_067292582.1 and WP_067292585.1 and WP_067292588.1 and WP_067292613.1 | -
TYRt2rpp: L-tyrosine reversible transport via proton symport (periplasm) | H+ [periplasm] + L-Tyrosine [periplasm] <=> H+ [cytosol] + L-Tyrosine [cytosol] | several | - | WP_067290434.1 | -
UREAtpp: Urea transport via facilitate diffusion (periplasm) | Urea [periplasm] <=> Urea [cytosol] | several | - | WP_067290608.1 | -
VALabcpp: L-valine transport via ABC system (periplasm) | ATP [cytosol] + H2O [cytosol] + L-Valine [periplasm] => ADP [cytosol] + H+ [cytosol] + Phosphate [cytosol] + L-Valine [cytosol] | several | - | (WP_067295888.1 and WP_067295891.1 and WP_067295894.1 and WP_067295897.1) or (WP_067292579.1 and WP_067292582.1 and WP_067292585.1 and WP_067292588.1 and WP_067292613.1) | -
VNLNpp: Vanillinproton symport transport | H+ [periplasm] + Vanillin [periplasm] <=> H+ [cytosol] + Vanillin [cytosol] | several | - | WP_067287326.1 | -
XANt2pp: Xanthine transport in via proton symport (periplasm) | H+ [periplasm] + Xanthine [periplasm] => H+ [cytosol] + Xanthine [cytosol] | several | - | WP_067290601.1 or WP_067298203.1 | -
XANtpp: Xanthine reversible transport (periplasm) | Xanthine [periplasm] <=> Xanthine [cytosol] | several | - | - | -
ARBt2rpp: L-arabinose transport via proton symport (periplasm) | L-Arabinose [periplasm] + H+ [periplasm] <=> L-Arabinose [cytosol] + H+ [cytosol] | several | - | - | -
ARBt3ipp: L-arabinose transport via proton antiport (periplasm) | L-Arabinose [cytosol] + H+ [periplasm] => H+ [cytosol] + L-Arabinose [periplasm] | several | - | WP_067291511.1 or WP_067296377.1 | -
ARGabcpp: L-arginine transport via ABC system (periplasm) | ATP [cytosol] + H2O [cytosol] + L-Arginine [periplasm] => ADP [cytosol] + L-Arginine [cytosol] + H+ [cytosol] + Phosphate [cytosol] | several | 3.6.3.21 | WP_067295888.1 and WP_067295891.1 and WP_067295894.1 and WP_067295897.1 | -
ARGAGMt7pp: Arginine/agmatine antiport (periplasm) | Agmatine [cytosol] + L-Arginine [periplasm] <=> L-Arginine [cytosol] + Agmatine [periplasm] | several | - | - | -
ARGt3pp: L-arginine transport out via proton antiport (cytoplasm to periplasm) | L-Arginine [cytosol] + H+ [periplasm] => H+ [cytosol] + L-Arginine [periplasm] | several | - | WP_067289556.1 | -
DARBt2rpp: D-arabinose transport via proton symport (periplasm) | H+ [periplasm] + D Arabinose [periplasm] => H+ [cytosol] + D Arabinose [cytosol] | several | - | WP_067287349.1 | -
DARBt3ipp: D-arabinose transport via proton antiport (periplasm) | H+ [periplasm] + D Arabinose [cytosol] => H+ [cytosol] + D Arabinose [periplasm] | several | - | WP_067285670.1 or WP_067291511.1 or WP_067296377.1 | -
GTHRDabc2pp: Glutathione export via ABC system (cytoplasm to periplasm) | ATP [cytosol] + Reduced glutathione [cytosol] + H2O [cytosol] => ADP [cytosol] + H+ [cytosol] + Phosphate [cytosol] + Reduced glutathione [periplasm] | several | - | WP_067291708.1 | -
GTHRDabcpp: Reduced glutathione via ABC system (periplasm) | ATP [cytosol] + H2O [cytosol] + Reduced glutathione [periplasm] => ADP [cytosol] + Reduced glutathione [cytosol] + H+ [cytosol] + Phosphate [cytosol] | several | - | WP_067299081.1 and WP_067299083.1 and WP_067299085.1 and WP_067299087.1 | -
INDOLEt2pp: Indole transport via proton symport, irreversible (periplasm) | H+ [cytosol] + Indole [cytosol] => H+ [periplasm] + Indole [periplasm] | several | - | WP_082708727.1 or (WP_067292869.1 and WP_082708727.1) or (WP_067292869.1 and WP_067295976.1 and WP_082708727.1) | -
INDOLEt2rpp: Indole transport via proton symport, reversible (periplasm) | H+ [periplasm] + Indole [periplasm] <=> H+ [cytosol] + Indole [cytosol] | several | - | - | -
LYSabcpp: L-lysine transport via ABC system (periplasm) | ATP [cytosol] + H2O [cytosol] + L-Lysine [periplasm] => ADP [cytosol] + H+ [cytosol] + L-Lysine [cytosol] + Phosphate [cytosol] | several | 3.6.3.21 | WP_067286779.1 and WP_067286782.1 and WP_067286785.1 and WP_067286788.1 | -
LYSt3pp: L-lysine transport out via proton antiport (cytoplasm to periplasm) | L-Lysine [cytosol] + H+ [periplasm] => H+ [cytosol] + L-Lysine [periplasm] | several | - | WP_067289556.1 or WP_082709070.1 | -
MELIBt2pp: Melibiose transport in via symport (periplasm) | H+ [periplasm] + Melibiose [periplasm] => H+ [cytosol] + Melibiose [cytosol] | several | - | - | -
MELIBt3ipp: Melibiose transport in via antiport (periplasm) | Melibiose [cytosol] + H+ [periplasm] => H+ [cytosol] + Melibiose [periplasm] | several | - | WP_067291511.1 or WP_067296377.1 | -
SPMDabcpp: Spermidine transport via ABC system (periplasm) | ATP [cytosol] + H2O [cytosol] + Spermidine [periplasm] => ADP [cytosol] + H+ [cytosol] + Phosphate [cytosol] + Spermidine [cytosol] | several | 3.6.3.31 | WP_067296002.1 and WP_067296006.1 and WP_082708950.1 and WP_082708951.1 | -
SPMDt3pp: Spermidine transport out via proton antiport (periplasm) | Spermidine [cytosol] + H+ [periplasm] => H+ [cytosol] + Spermidine [periplasm] | several | - | WP_067298148.1 | -

Genes: WP_067287912.1, WP_067293577.1, WP_067289449.1, WP_067290577.1, WP_067290601.1, WP_067298203.1, WP_067292579.1, WP_067292582.1, WP_067292585.1, WP_067292588.1, WP_067292613.1, WP_067290653.1, WP_067291992.1, WP_067291995.1, WP_067291998.1, WP_067299085.1, WP_067287297.1, WP_067291511.1, WP_067296377.1, WP_067295888.1, WP_067295891.1, WP_067295894.1, WP_067295897.1, WP_067289556.1, WP_067291080.1, WP_067285654.1, WP_067285656.1, WP_067285658.1, WP_067293253.1, WP_067286812.1, WP_067290192.1, WP_067298245.1, WP_067288023.1, WP_067288059.1, WP_067288061.1, WP_067288064.1, WP_067291470.1, WP_067296574.1, WP_067286279.1, WP_067287349.1, WP_067285670.1, WP_067297866.1, WP_067285994.1, WP_067292063.1, WP_067292121.1, WP_067298966.1, WP_067293409.1, WP_067294486.1, WP_067297640.1, WP_067294510.1, WP_082708755.1, WP_067298237.1, WP_067295375.1, WP_067295378.1, WP_067295381.1, WP_082708905.1, WP_067290169.1, WP_067290172.1, WP_082709009.1, WP_067291708.1, WP_067299081.1, WP_067299083.1, WP_067299087.1, WP_082708727.1, WP_067292869.1, WP_067295976.1, WP_067288900.1, WP_067295130.1, WP_067286779.1, WP_067286782.1, WP_067286785.1, WP_067286788.1, WP_082709070.1, WP_067292765.1, WP_067295312.1, WP_067286483.1, WP_067298865.1, WP_067286030.1, WP_067285720.1, WP_067293279.1, WP_067296006.1, WP_067296002.1, WP_082708950.1, WP_082708951.1, WP_067298425.1, WP_067298426.1, WP_067298427.1, WP_082709076.1, WP_067292060.1, WP_067291705.1, WP_067298148.1, WP_067290434.1, WP_067290608.1, WP_067287326.1